ecModel_batch_improved (Yeast-Species-GEMs, ec_Naumovozyma_castellii_GEM): Galactose metabolism
Organism: Naumovozyma castellii
29 reactions and 15 genes.

- ATP + D-galactose -> ADP + alpha-D-galactose 1-phosphate + H+ in the cytoplasm. galactokinase (EC 2.7.1.6), encoded by G0V7Y0_NAUCC or NCAS0E01660.
- alpha-D-galactose 1-phosphate + H+ + UTP + 2.8144e-07 prot_G0VFH2 -> diphosphate + UDP-D-galactose in the cytoplasm. galactose-1-phosphate uridylyltransferase (No1), encoded by NCAS0E01680.
- UDP-D-galactose -> UDP-D-glucose in the cytoplasm. UDPglucose 4-epimerase (reversible) (EC 5.1.3.2, 5.1.3.3), encoded by G0VFH1_NAUCC.
- UDP-D-glucose -> UDP-D-galactose in the cytoplasm. UDPglucose 4-epimerase (EC 5.1.3.2, 5.1.3.3), encoded by G0VFH1_NAUCC.
- D-glucose 1-phosphate + UDP-D-galactose + 2.8144e-07 prot_G0VFH2 -> alpha-D-galactose 1-phosphate + UDP-D-glucose in the cytoplasm. UDPglucose--hexose-1-phosphate uridylyltransferase (reversible) (No1), encoded by NCAS0E01680.
- alpha-D-galactose 1-phosphate + UDP-D-glucose + 2.8144e-07 prot_G0VFH2 -> D-glucose 1-phosphate + UDP-D-galactose in the cytoplasm. UDPglucose--hexose-1-phosphate uridylyltransferase (No1), encoded by NCAS0E01680.
- D-glucose 1-phosphate -> D-glucose 6-phosphate in the cytoplasm. phosphoglucomutase (reversible) (EC 5.4.2.2), encoded by G0VGL0_NAUCC or G0V6A1_NAUCC.
- D-glucose 6-phosphate -> D-glucose 1-phosphate in the cytoplasm. phosphoglucomutase (EC 5.4.2.2), encoded by G0VGL0_NAUCC or G0V6A1_NAUCC.
- D-glucose 1-phosphate + H+ + UTP + 6.9444e-06 prot_G0V8L6 -> diphosphate + UDP-D-glucose in the cytoplasm. UTP-glucose-1-phosphate uridylyltransferase (No1), encoded by NCAS0A12570.
- diphosphate + UDP-D-glucose + 4.3745e-05 prot_G0V8L6 -> D-glucose 1-phosphate + H+ + UTP in the cytoplasm. UTP-glucose-1-phosphate uridylyltransferase (reversible) (No1), encoded by NCAS0A12570.
- ATP + D-fructose -> pmet_r_0533 in the cytoplasm. hexokinase (D-fructose:ATP) (arm), encoded by Naumovozyma_castellii@Seq_1985 or G0VF23_NAUCC or G0VHB9_NAUCC.
- pmet_r_0533 + 4.9781e-06 prot_G0VF23 -> ADP + D-fructose 6-phosphate + H+ in the cytoplasm. hexokinase (D-fructose:ATP) (No1), encoded by G0VF23_NAUCC.
- ATP + D-fructose 6-phosphate -> pmet_r_0886 in the cytoplasm. phosphofructokinase (arm), encoded by G0VGB3_NAUCC or G0VEM6_NAUCC.
- pmet_r_0886 + 7.7809e-07 prot_G0VGB3 -> ADP + D-fructose 1,6-bisphosphate + H+ in the cytoplasm. phosphofructokinase (No1), encoded by G0VGB3_NAUCC.
- pmet_r_0886 + 7.7809e-07 prot_G0VEM6 -> ADP + D-fructose 1,6-bisphosphate + H+ in the cytoplasm. phosphofructokinase (No2), encoded by G0VEM6_NAUCC.
- pmet_r_0533 + 4.9781e-06 prot_G0VHB9 -> ADP + D-fructose 6-phosphate + H+ in the cytoplasm. hexokinase (D-fructose:ATP) (No2), encoded by G0VHB9_NAUCC.
- ATP + D-glucose -> pmet_r_0534 in the cytoplasm. hexokinase (D-glucose:ATP) (arm), encoded by Naumovozyma_castellii@Seq_1985 or G0VF23_NAUCC or G0VHB9_NAUCC or G0VAV0_NAUCC or G0V558_NAUCC.
- 4.9781e-06 prot_G0VF23 + pmet_r_0534 -> ADP + D-glucose 6-phosphate + H+ in the cytoplasm. hexokinase (D-glucose:ATP) (No1), encoded by G0VF23_NAUCC.
- 4.9781e-06 prot_G0VHB9 + pmet_r_0534 -> ADP + D-glucose 6-phosphate + H+ in the cytoplasm. hexokinase (D-glucose:ATP) (No2), encoded by G0VHB9_NAUCC.
- pmet_r_0534 + 4.9781e-06 prot_G0VAV0 -> ADP + D-glucose 6-phosphate + H+ in the cytoplasm. hexokinase (D-glucose:ATP) (No3), encoded by G0VAV0_NAUCC.
- pmet_r_0534 + 4.9781e-06 prot_G0V558 -> ADP + D-glucose 6-phosphate + H+ in the cytoplasm. hexokinase (D-glucose:ATP) (No4), encoded by G0V558_NAUCC.
- ATP + D-mannose -> pmet_r_0535 in the cytoplasm. hexokinase (D-mannose:ATP) (arm), encoded by Naumovozyma_castellii@Seq_1985 or G0VF23_NAUCC or G0VHB9_NAUCC.
- 4.9781e-06 prot_G0VF23 + pmet_r_0535 -> ADP + D-mannose 6-phosphate + H+ in the cytoplasm. hexokinase (D-mannose:ATP) (No1), encoded by G0VF23_NAUCC.
- 4.9781e-06 prot_G0VHB9 + pmet_r_0535 -> ADP + D-mannose 6-phosphate + H+ in the cytoplasm. hexokinase (D-mannose:ATP) (No2), encoded by G0VHB9_NAUCC.
- ATP + sedoheptulose 7-phosphate -> pmet_r_0887 in the cytoplasm. phosphofructokinase (s7p) (arm), encoded by G0VGB3_NAUCC or G0VEM6_NAUCC.
- 7.7809e-07 prot_G0VGB3 + pmet_r_0887 -> ADP + H+ + sedoheptulose 1,7-bisphosphate in the cytoplasm. phosphofructokinase (s7p) (No1), encoded by G0VGB3_NAUCC.
- 7.7809e-07 prot_G0VEM6 + pmet_r_0887 -> ADP + H+ + sedoheptulose 1,7-bisphosphate in the cytoplasm. phosphofructokinase (s7p) (No2), encoded by G0VEM6_NAUCC.
- alpha-D-ribose 1-phosphate(2-) -> ribose-5-phosphate in the cytoplasm. phosphopentomutase (EC 5.4.2.2, 5.4.2.7), encoded by G0VGL0_NAUCC or G0V6A1_NAUCC or G0VC24_NAUCC.
- ribose-5-phosphate -> alpha-D-ribose 1-phosphate(2-) in the cytoplasm. phosphopentomutase (reversible) (EC 5.4.2.2, 5.4.2.7), encoded by G0VGL0_NAUCC or G0V6A1_NAUCC or G0VC24_NAUCC.